Organism: Arabidopsis thaliana
Source: PlantRegMap
Method: promoter scan with the factor's binding motif, no further support

Genes with the motif in their promoter (334):
4CL2, AAE2, ABCC11, ABCC13, ABCI19, ADF9, ADT6, ALDH3F1, APRR8, ARR7, ASP4, AT1G02030, AT1G03040, AT1G03710, AT1G05270, AT1G07450, AT1G08125, AT1G09320, AT1G09500, AT1G10100, AT1G11230, AT1G11362, AT1G11785, AT1G14225, AT1G14230,
AT1G15470, AT1G17744, AT1G18270, AT1G18280, AT1G20680, AT1G21475, AT1G23250, AT1G23650, AT1G23910, AT1G23965, AT1G24000, AT1G24320, AT1G24330, AT1G24560, AT1G26660, AT1G27590, AT1G28090, AT1G28610, AT1G29357, AT1G31258, AT1G31935, AT1G37162, AT1G44191, AT1G48830, AT1G51340,
AT1G51860, AT1G51870, AT1G52430, AT1G52620, AT1G56020, AT1G56233, AT1G59453, AT1G59535, AT1G60420, AT1G62130, AT1G62770, AT1G63570, AT1G66910, AT1G68185, AT1G68670, AT1G69630, AT1G69900, AT1G69910, AT1G70050, AT1G70581, AT1G71691, AT1G71970, AT1G72070, AT1G72810, AT1G75150,
AT1G75160, AT1G75900, AT1G76065, AT1G78550, AT1G79190, AT1G80320, AT2G01720, AT2G03370, AT2G05220, AT2G07722, AT2G13125, AT2G13272, AT2G14692, AT2G16760, AT2G17723, AT2G18750, AT2G19750, AT2G20560, AT2G22930, AT2G24615, AT2G25420, AT2G28940, AT2G34185, AT2G35850, AT2G41930,
AT2G42150, AT2G42480, AT2G42485, AT2G43320, AT2G43370, AT2G43500, AT2G45120, AT2G45290, AT2G47370, AT2G48160, AT3G01325, AT3G01820, AT3G01830, AT3G01880, AT3G07320, AT3G07710, AT3G09080, AT3G09085, AT3G11165, AT3G11320, AT3G12870, AT3G12880, AT3G15920, AT3G15930, AT3G17410,
AT3G18535, AT3G18900, AT3G18950, AT3G24068, AT3G24070, AT3G24600, AT3G24860, AT3G26370, AT3G29385, AT3G32896, AT3G32905, AT3G42728, AT3G43153, AT3G44220, AT3G44450, AT3G45510, AT3G46390, AT3G48420, AT3G49330, AT3G49440, AT3G49450, AT3G49820, AT3G50810, AT3G52765, AT3G53050,
AT3G53810, AT3G54530, AT3G54802, AT4G00305, AT4G02180, AT4G02910, AT4G03723, AT4G05090, AT4G08690, AT4G09587, AT4G09880, AT4G10050, AT4G11190, AT4G11680, AT4G11690, AT4G12380, AT4G15050, AT4G16830, AT4G18650, AT4G22110, AT4G22212, AT4G24975, AT4G25030, AT4G26400, AT4G27190,
AT4G28230, AT4G32930, AT4G33820, AT4G33910, AT4G38670, AT4G39955, AT5G01910, AT5G05530, AT5G06360, AT5G06930, AT5G07400, AT5G10160, AT5G11027, AT5G16920, AT5G20120, AT5G22200, AT5G23280, AT5G23830, AT5G26600, AT5G28380, AT5G28420, AT5G30490, AT5G34780, AT5G35970, AT5G36690,
AT5G36780, AT5G38310, AT5G38396, AT5G39770, AT5G40847, AT5G41908, AT5G42560, AT5G42830, AT5G44720, AT5G45095, AT5G46417, AT5G46420, AT5G47250, AT5G47260, AT5G47700, AT5G47710, AT5G48780, AT5G49140, AT5G49860, AT5G50130, AT5G52550, AT5G52552, AT5G54240, AT5G54850, AT5G54855,
AT5G58120, AT5G59845, AT5G61970, AT5G62210, AT5G66053, AT5G67455, ATCHX7, ATG8F, ATL8, ATMG00170, ATMG00620, BGLU17, BGLU41, BGLU46, BGLU7, BIO2, BLI, BPC6, BZO1, CB5-A, CBR, CNGC8, CPN60A, CPSF73-II, cPT9,
CRK36, CYP705A1, CYP705A3, CYP76C7, CYP82F1, CYSC1, DOX1, DPL1, DRT101, DSK2, ECP63, EER5, emb1211, EMB2279, EXO70H7, FAD7, FD3, FdC1, FER, FMO GS-OX3, GA2OX4, GLR1.3, GPDHC1, GSA1, GSH2,
HISN6B, HOL2, IMPL1, KCS13, LAC8, LCR12, LPP3, MEE21, MKK3, MLP43, MTHFR1, NAC006, NAC093, NF-YA6, NP3, OASA1, ORC3, PAO4, PD1, PDE337, PGSIP1, PHT2;1, PLPB, PMSR2, Pol{lambda},
PRA1.G2, PROPEP2, PUP3, RALFL20, RAT5, RBOHA, RLP35, RLP36, ROP1, SAPX, scpl5, SDG37, SFGH, SIR, sks9, SNOR108, SOS4, SOX, SRG1, STN8, STY46, SUVR1, TBL36, TOC120, TRX1,
TSA1, UGT74D1, UGT85A5, UGT87A2, ULT2, UPM1, USP, VTC5, ZDS

Regulon: MYB107 targets
Transcription factor gene: AT3G02940
Family: MYB
Product: myb domain protein 107
